IMP biosynthesis via de novo pathway in Cryptosporangium phraense

Class: Purine metabolism. Proteins placed by automatic annotation (unreviewed entries).

Sub-pathway: IMP from 5-formamido-1-(5-phospho-D-ribosyl)imidazole-4-carboxamide
Step 1 of 1: IMP cyclohydrolase (EC 3.5.4.10); phosphoribosylaminoimidazolecarboxamide formyltransferase (EC 2.1.2.3). Genes: purH (FL583_10500, A0A545AUC6)
  IMP + H2O = 5-formamido-1-(5-phospho-D-ribosyl)imidazole-4-carboxamide [RHEA:18445]
  (6R)-10-formyltetrahydrofolate + 5-amino-1-(5-phospho-beta-D-ribosyl)imidazole-4-carboxamide = 5-formamido-1-(5-phospho-D-ribosyl)imidazole-4-carboxamide + (6S)-5,6,7,8-tetrahydrofolate [RHEA:22192]

Sub-pathway: N(1)-(5-phospho-D-ribosyl)glycinamide from 5-phospho-alpha-D-ribose 1-diphosphate
Step 1 of 2: amidophosphoribosyltransferase (EC 2.4.2.14). Genes: purF (FL583_24370, A0A545ANX1)
  5-phospho-beta-D-ribosylamine + L-glutamate + diphosphate = 5-phospho-alpha-D-ribose 1-diphosphate + L-glutamine + H2O [RHEA:14905]
Step 2 of 2: phosphoribosylamine--glycine ligase (EC 6.3.4.13). Genes: purD (FL583_32140, A0A545AI85)
  5-phospho-beta-D-ribosylamine + glycine + ATP = N(1)-(5-phospho-beta-D-ribosyl)glycinamide + ADP + phosphate + H(+) [RHEA:17453]

Sub-pathway: N(2)-formyl-N(1)-(5-phospho-D-ribosyl)glycinamide from N(1)-(5-phospho-D-ribosyl)glycinamide (10-formyl THF route)
Step 1 of 1: phosphoribosylglycinamide formyltransferase 1 (EC 2.1.2.2). Genes: purN (FL583_10495, A0A545AUC2)
  N(1)-(5-phospho-beta-D-ribosyl)glycinamide + (6R)-10-formyltetrahydrofolate = N(2)-formyl-N(1)-(5-phospho-beta-D-ribosyl)glycinamide + (6S)-5,6,7,8-tetrahydrofolate + H(+) [RHEA:15053]

Sub-pathway: 5-amino-1-(5-phospho-D-ribosyl)imidazole from N(2)-formyl-N(1)-(5-phospho-D-ribosyl)glycinamide
Step 1 of 2: phosphoribosylformylglycinamidine synthase (EC 6.3.5.3). Genes: purL (FL583_24350, A0A545AM86), purS (FL583_24340, A0A545AMG7)
  N(2)-formyl-N(1)-(5-phospho-beta-D-ribosyl)glycinamide + L-glutamine + ATP + H2O = 2-formamido-N(1)-(5-O-phospho-beta-D-ribosyl)acetamidine + L-glutamate + ADP + phosphate + H(+) [RHEA:17129]
Step 1 of 2: phosphoribosylformylglycinamidine synthase (EC 6.3.5.3); glutaminase (EC 3.5.1.2). Genes: purQ (FL583_24345, A0A545AMF0)
  N(2)-formyl-N(1)-(5-phospho-beta-D-ribosyl)glycinamide + L-glutamine + ATP + H2O = 2-formamido-N(1)-(5-O-phospho-beta-D-ribosyl)acetamidine + L-glutamate + ADP + phosphate + H(+) [RHEA:17129]
  L-glutamine + H2O = L-glutamate + NH4(+) [RHEA:15889]
Step 2 of 2: phosphoribosylformylglycinamidine cyclo-ligase (EC 6.3.3.1). Genes: purM (FL583_24375, A0A545AMB3)
  2-formamido-N(1)-(5-O-phospho-beta-D-ribosyl)acetamidine + ATP = 5-amino-1-(5-phospho-beta-D-ribosyl)imidazole + ADP + phosphate + H(+) [RHEA:23032]

Sub-pathway: 5-amino-1-(5-phospho-D-ribosyl)imidazole-4-carboxylate from 5-amino-1-(5-phospho-D-ribosyl)imidazole (N5-CAIR route)
Step 1 of 2: 5-(carboxyamino)imidazole ribonucleotide synthase (EC 6.3.4.18). Genes: purK (FL583_03325, A0A545AYM8)
  5-amino-1-(5-phospho-beta-D-ribosyl)imidazole + hydrogencarbonate + ATP = 5-carboxyamino-1-(5-phospho-D-ribosyl)imidazole + ADP + phosphate + 2 H(+) [RHEA:19317]
Step 2 of 2: 5-(carboxyamino)imidazole ribonucleotide mutase (EC 5.4.99.18). Genes: purE (FL583_03330, A0A545AZB3)
  5-carboxyamino-1-(5-phospho-D-ribosyl)imidazole + H(+) = 5-amino-1-(5-phospho-D-ribosyl)imidazole-4-carboxylate [RHEA:13193]

Sub-pathway: 5-amino-1-(5-phospho-D-ribosyl)imidazole-4-carboxamide from 5-amino-1-(5-phospho-D-ribosyl)imidazole-4-carboxylate
Step 1 of 2: phosphoribosylaminoimidazolesuccinocarboxamide synthase (EC 6.3.2.6). Genes: purC (FL583_37100, A0A545AFC7), FL583_22310 (A0A545ANC7)
  5-amino-1-(5-phospho-D-ribosyl)imidazole-4-carboxylate + L-aspartate + ATP = (2S)-2-[5-amino-1-(5-phospho-beta-D-ribosyl)imidazole-4-carboxamido]succinate + ADP + phosphate + 2 H(+) [RHEA:22628]
Step 2 of 2: adenylosuccinate lyase (EC 4.3.2.2). Genes: FL583_24285 (A0A545AM74)
  (2S)-2-[5-amino-1-(5-phospho-beta-D-ribosyl)imidazole-4-carboxamido]succinate = 5-amino-1-(5-phospho-beta-D-ribosyl)imidazole-4-carboxamide + fumarate [RHEA:23920]
  N(6)-(1,2-dicarboxyethyl)-AMP = fumarate + AMP [RHEA:16853]

Sub-pathway: formate from 10-formyl-5,6,7,8-tetrahydrofolate
Step 1 of 1: formyltetrahydrofolate deformylase (EC 3.5.1.10). Genes: purU (FL583_30460, A0A545AIU3)
  (6R)-10-formyltetrahydrofolate + H2O = (6S)-5,6,7,8-tetrahydrofolate + formate + H(+) [RHEA:19833]
